Sulfur metabolism in Microbacterium ginsengisoli DSM 18659
Subsystem of EMBL GEMs Microbacterium ginsengisoli DSM 18659, a genome-scale metabolic model of Microbacterium ginsengisoli DSM 18659. It holds 3 reactions and 1 gene.
The model file names no subsystems; reactions are grouped by the subsystem or pathway that their identifiers have in BiGG, VMH, KEGG or MetaCyc, so a group may be only a fragment of its pathway.

reaction | equation | compartment | EC | gene rule | PMID
FMNH2 dependent monooxygenase | Reduced FMN + O2 + Taurine => Aminoacetaldehyde + FMN + H+ + H2O + Sulfite | cytosol | - | - | -
Aminoacetaldehyde oxidation | Aminoacetaldehyde + H2O + NAD+ => Glycine + 2 H+ + NADH | cytosol | - | exaC [WP_045247889_1] | -
Thiosulfate Reductase | 2 Reduced glutathione + Thiosulfate <=> Oxidized glutathione + Hydrogen sulfide + Sulfite | cytosol | 2.8.1.3 | - | -